One subsystem of EMBL GEMs Thermincola ferriacetica Z 0001, a genome-scale metabolic model of Thermincola ferriacetica Z 0001: 6 reactions and 5 genes.
The model file names no subsystems; reactions are grouped by the subsystem or pathway that their identifiers have in BiGG, VMH, KEGG or MetaCyc, so a group may be only a fragment of its pathway.

1. Imidazoleglycerol phosphate dehydratase, EC 4.2.1.19
   D-erythro-1-(Imidazol-4-yl)glycerol 3-phosphate + H+ -> H2O + 3-(Imidazol-4-yl)-2-oxopropyl phosphate  (cytosol)
   Genes: WP_049771595.1

2. Ornithine transacetylase, EC 2.3.1.35
   N2-Acetyl-L-ornithine + L-Glutamate <-> N-Acetyl-L-glutamate + L Ornithine  (cytosol)
   Genes: WP_052218113.1

3. Ornithine carbamoyltransferase, EC 2.1.3.3
   Carbamoyl phosphate + L Ornithine <-> L-Citrulline + H+ + Phosphate  (cytosol)
   Genes: WP_052218106.1

4. Phosphoribosyl AMP cyclohydrolase, EC 3.5.4.19
   H+ + H2O + 1-(5-Phosphoribosyl)-AMP -> 1-(5-Phosphoribosyl)-5-[(5-phosphoribosylamino)methylideneamino]imidazole-4-carboxamide  (cytosol)
   Genes: WP_052218464.1

5. O succinylhomoserine lyase  methanethiol, EC 4.2.99.9
   O-Succinyl-L-homoserine + Methanethiol -> H+ + L-Methionine + Succinate  (cytosol)

6. 2 keto 4 methylthiobutyrate transamination
   L-Aspartate + 2-keto-4-methylthiobutyrate -> L-Methionine + Oxaloacetate  (cytosol)
   Genes: WP_052218712.1

Subsystem: Amino acids and related molecules